Psychrobacter_glaciei_A18_bc62__testmultiplegenomes_RAST_fbamodel_SEED_model (TheMEMOLab/SalmonMicrobialGenomeAtlas_SMGA): Vitamin B6 metabolism
Organism: Psychrobacter glaciei
8 reactions and 6 genes.
The model file names no subsystems; reactions are grouped by the subsystem or pathway that their identifiers have in BiGG, VMH, KEGG or MetaCyc, so a group may be only a fragment of its pathway.

1. pyridoxine 5'-phosphate synthase (rxn04070_c0), EC 2.6.99.2
   1-deoxy-D-xylulose5-phosphate + 3-Amino-2-oxopropyl phosphate → 2 H2O + Phosphate + H+ + Pyridoxine phosphate  (cytosol_0)
   Genes: Psychrobacter_glaciei_A18_bc62__testmultiplegenomes.RAST.CDS.2432

2. Pyridoxine 5-phosphate:oxygen oxidoreductase (deaminating) (rxn00209_c0), EC 1.4.3.5
   O2 + Pyridoxine phosphate → Pyridoxal phosphate + H2O2  (cytosol_0)
   Genes: Psychrobacter_glaciei_A18_bc62__testmultiplegenomes.RAST.CDS.1471

3. Pyridoxamine-5'-phosphate:oxygen oxidoreductase (deaminating) (rxn00208_c0), EC 1.4.3.5
   H2O + O2 + Pyridoxamine phosphate → NH3 + Pyridoxal phosphate + H2O2  (cytosol_0)
   Genes: Psychrobacter_glaciei_A18_bc62__testmultiplegenomes.RAST.CDS.1471

4. NAD-dependent threonine 4-phosphate dehydrogenase (rxn03951_c0), EC 1.1.1.262
   NAD + 4-(Phosphonooxy)-threonine ⇌ NADH + H+ + 2-Amino-3-oxo-4-phosphonooxybutyrate  (cytosol_0)
   Genes: Psychrobacter_glaciei_A18_bc62__testmultiplegenomes.RAST.CDS.984

5. 4-phospho-D-erythronate:NAD+ 2-oxidoreductase (rxn02939_c0), EC 1.1.1.290
   NAD + 4-Phosphoerythronate ⇌ NADH + H+ + 2-Oxo-3-hydroxy-4-phosphobutanoate  (cytosol_0)
   Genes: Psychrobacter_glaciei_A18_bc62__testmultiplegenomes.RAST.CDS.2326

6. O-Phospho-4-hydroxy-L-threonine:2-oxoglutarate aminotransferase (rxn03445_c0), EC 2.6.1.52
   2-Oxoglutarate + 4-(Phosphonooxy)-threonine ⇌ L-Glutamate + 2-Oxo-3-hydroxy-4-phosphobutanoate  (cytosol_0)
   Genes: Psychrobacter_glaciei_A18_bc62__testmultiplegenomes.RAST.CDS.1011

7. O-Phospho-4-hydroxy-L-threonine phospho-lyase (adding water) (rxn03446_c0), EC 4.2.3.1
   H2O + 4-(Phosphonooxy)-threonine → Phosphate + 4-Hydroxy-L-threonine  (cytosol_0)
   Genes: Psychrobacter_glaciei_A18_bc62__testmultiplegenomes.RAST.CDS.2747

8. ATP:pyridoxal 5'-phosphotransferase (rxn00124_c0), EC 2.7.1.35
   Pyridoxal + ATP → Pyridoxal phosphate + H+ + ADP  (cytosol_0)
   Genes: unknown gene

Genes: Psychrobacter_glaciei_A18_bc62__testmultiplegenomes.RAST.CDS.2432, Psychrobacter_glaciei_A18_bc62__testmultiplegenomes.RAST.CDS.1471, Psychrobacter_glaciei_A18_bc62__testmultiplegenomes.RAST.CDS.984, Psychrobacter_glaciei_A18_bc62__testmultiplegenomes.RAST.CDS.2326, Psychrobacter_glaciei_A18_bc62__testmultiplegenomes.RAST.CDS.2747, Psychrobacter_glaciei_A18_bc62__testmultiplegenomes.RAST.CDS.1011